# Biosynthesis of siderophore group nonribosomal peptides - Obesumbacterium proteus
KEGG pathway opo01053
Organism: Obesumbacterium proteus (Prokaryotes > Bacteria > Enterobacteria > Obesumbacterium)
The steps and any description are KEGG's general ones. This genome's genes are matched to them by orthology.
Class: Metabolism > Metabolism of terpenoids and polyketides

Reactions:
* Chorismate <=> Isochorismate (R01717, EC 5.4.4.2). Catalysed by menaquinone-specific isochorismate synthase: DSM2777_17895.
* 2,3-Dihydroxybenzoate => Enterochelin. 6 ATP + 3 2,3-Dihydroxybenzoate + 3 L-Serine <=> Enterochelin + 6 AMP + 6 Diphosphate (R07644, EC 6.3.2.14). Catalysed by enterobactin synthetase component D / holo-[acyl-carrier protein] synthase: DSM2777_10315.
